Naphthalene degradation - Anabaena cylindrica
KEGG pathway acy00626
Organism: Anabaena cylindrica (Prokaryotes > Bacteria > Cyanobacteriota > Anabaena)
The steps and any description are KEGG's general ones. This genome's genes are matched to them by orthology.
Class: Metabolism > Xenobiotics biodegradation and metabolism

[Reactions]
1-Hydroxymethylnaphthalene => 1-Naphthaldehyde. 1-Hydroxymethylnaphthalene + NAD+ <=> 1-Naphthaldehyde + NADH + H+ (R06917, EC 1.1.1.1). Catalysed by S-(hydroxymethyl)glutathione dehydrogenase / alcohol dehydrogenase: Anacy_1466.
(2-Naphthyl)methanol => 2-Naphthaldehyde. (2-Naphthyl)methanol + NAD+ <=> 2-Naphthaldehyde + NADH + H+ (R06927, EC 1.1.1.1). Catalysed by S-(hydroxymethyl)glutathione dehydrogenase / alcohol dehydrogenase: Anacy_1466.
